Organism: Papio anubis. Proteins placed by automatic annotation (unreviewed entries).

Sub-pathway: N-acetylputrescine from putrescine
Step 1 of 1: diamine N-acetyltransferase (EC 2.3.1.57). Genes: ENSPANG00000004013.3 (A0A2I3LIB2)
  an alkane-alpha,omega-diamine + acetyl-CoA = an N-acetylalkane-alpha,omega-diamine + CoA + H(+) [RHEA:11116]
  spermidine + acetyl-CoA = N(1)-acetylspermidine + CoA + H(+) [RHEA:28150]
  spermine + acetyl-CoA = N(1)-acetylspermine + CoA + H(+) [RHEA:33099]

Pathway: putrescine degradation (amine and polyamine degradation) in Papio anubis.
